Organism: Olea europaea
Source: MapMan bin assignment (PLAZA 5.0)

Genes assigned to this bin (2):
- Oeu026736.3
- Oeu052809.1

MapMan bin: RNA processing > mRNA silencing > miRNA pathway > HYL1-interacting scaffold factor (CARP9)
Identifier: 16.9.2.4
Parent bin: RNA processing > mRNA silencing > miRNA pathway
